# Cell division > cell cycle organisation > chromosome segregation > kinetochore proteins > center kinetochore protein (Mis12)

Organism: Zea mays
Source: MapMan bin assignment (MapMan store resource 537)

Genes assigned to this bin (2):
- LOC100282258 (uncharacterized LOC100282258)
- LOC103642204 (uncharacterized LOC103642204)

Identifier: 13.2.3.3.3
Parent bin: Cell division > cell cycle organisation > chromosome segregation > kinetochore proteins
